O-Antigen repeat unit biosynthesis - Enterococcus devriesei
KEGG pathway ede00542
Organism: Enterococcus devriesei (Prokaryotes > Bacteria > Bacilli > Enterococcus)
Genes are placed on KEGG's reference pathway by orthology. The organism may not use every step.
Only part of this genome's gene assignments is listed here.
Class: Metabolism > Glycan biosynthesis and metabolism

Genes
* AAEO79_08955: MraY family glycosyltransferase [K02851; EC 2.7.8.33, 2.7.8.35]
